A KEGG organism pathway
Organism: Mirounga angustirostris (Northern elephant seal) (Eukaryotes > Animals > Mammals > Carnivora)
Projected from a reference pathway through KEGG orthologs, so not all of it need apply to this organism.
Only part of this genome's gene assignments is listed here.

[Genes]
* ATP4A (123856039): H+/K+-exchanging ATPase subunit alpha [K01542; EC 7.2.2.19]
* ATP4B (123838806): H+/K+-exchanging ATPase subunit beta [K01543; EC 7.2.2.19]
* ATP6V1A (123862835): V-type H+-transporting ATPase subunit A [K02145; EC 7.1.2.2]
* 123853305: V-type H+-transporting ATPase subunit d [K02146]
* ATP6V0D1 (123855356): V-type H+-transporting ATPase subunit d [K02146]
* ATP6V0D2 (123858928): V-type H+-transporting ATPase subunit d [K02146]
* ATP6V1B2 (123848003): V-type H+-transporting ATPase subunit B [K02147]
* ATP6V1B1 (123851189): V-type H+-transporting ATPase subunit B [K02147]
* ATP6V1C2 (123850826): V-type H+-transporting ATPase subunit C [K02148]
* ATP6V1C1 (123858825): V-type H+-transporting ATPase subunit C [K02148]
* ATP6V1D (123861708): V-type H+-transporting ATPase subunit D [K02149]
* ATP6V1E1 (123844101): V-type H+-transporting ATPase subunit E [K02150]
* ATP6V1E2 (123850517): V-type H+-transporting ATPase subunit E [K02150]
* 123862422: V-type H+-transporting ATPase subunit E [K02150]
* ATP6V1F (123835330): V-type H+-transporting ATPase subunit F [K02151]
* ATP6V1G3 (123845359): V-type H+-transporting ATPase subunit G [K02152]
* ATP6V1G1 (123849935): V-type H+-transporting ATPase subunit G [K02152]
* 123856617: V-type H+-transporting ATPase subunit G [K02152]
* ATP6V0E2 (123835191): V-type H+-transporting ATPase subunit e [K02153]
* 123855802: V-type H+-transporting ATPase subunit e [K02153]
* ATP6V0E1 (123861759): V-type H+-transporting ATPase subunit e [K02153]
* ATP6V0A4 (123836097): V-type H+-transporting ATPase subunit a [K02154]
* ATP6V0A2 (123853147): V-type H+-transporting ATPase subunit a [K02154]
* ATP6V0A1 (123853985): V-type H+-transporting ATPase subunit a [K02154]
* TCIRG1 (123856877): V-type H+-transporting ATPase subunit a [K02154]
* ATP6V0C (123844373): V-type H+-transporting ATPase 16kDa proteolipid subunit [K02155]
* SLC4A1 (123853457): solute carrier family 4 (anion exchanger), member 1 [K06573]
* CA2 (123858929): carbonic anhydrase 2 [K18245; EC 4.2.1.1]

Name of this pathway: Collecting duct acid secretion - Mirounga angustirostris (Northern elephant seal)
KEGG pathway mano04966
Class: Organismal Systems > Excretory system
